MapMan bin: Cell cycle organisation > organelle division > plastid division > FtsZ prokaryotic-tubulin filaments
Species: Panicum hallii
Database: MapMan bin assignment (PLAZA 5.0)
Identifier: 13.6.1.1
Parent bin: Cell cycle organisation > organelle division > plastid division
Child terms with annotated genes: Cell cycle organisation > organelle division > plastid division > FtsZ prokaryotic-tubulin filaments > component FtsZ1 (1); Cell cycle organisation > organelle division > plastid division > FtsZ prokaryotic-tubulin filaments > component FtsZ2 (2)

Cell cycle organisation > organelle division > plastid division > FtsZ prokaryotic-tubulin filaments > component FtsZ1 (1):
Pahal.7G328100

Cell cycle organisation > organelle division > plastid division > FtsZ prokaryotic-tubulin filaments > component FtsZ2 (2):
- Pahal.3G259900
- Pahal.4G112600
